# Chromatin organisation > post-translational histone modification > PRC1 bifunctional histone ubiquitination and methylation reader complex > associated factors

Organism: Chlamydomonas reinhardtii
Source: MapMan bin assignment (PLAZA 5.0)

Chromatin organisation > post-translational histone modification > PRC1 bifunctional histone ubiquitination and methylation reader complex > associated factors > methylation reader (SHL/EBS) (1):
- CHLRE_16g675246v5 (uncharacterized protein)

Chromatin organisation > post-translational histone modification > PRC1 bifunctional histone ubiquitination and methylation reader complex > associated factors > methylation reader (Alfin) (2):
CHLRE_07g320950v5, CHLRE_10g441050v5

Identifier: 12.3.6.2
Parent bin: Chromatin organisation > post-translational histone modification > PRC1 bifunctional histone ubiquitination and methylation reader complex
Child terms with annotated genes: Chromatin organisation > post-translational histone modification > PRC1 bifunctional histone ubiquitination and methylation reader complex > associated factors > methylation reader (SHL/EBS) (1); Chromatin organisation > post-translational histone modification > PRC1 bifunctional histone ubiquitination and methylation reader complex > associated factors > methylation reader (Alfin) (2)
